A KEGG organism pathway
Organism: Spirochaeta africana (Prokaryotes > Bacteria > Spirochaetota > Spirochaeta)
Derived from the reference map by orthology, which does not show that the pathway is active here.

Reactions
  5-Oxopentanoate <=> Glutarate. 5-Oxopentanoate + NAD+ + H2O <=> Glutarate + NADH + H+ (R02401, EC 1.2.1.20). Catalysed by succinate-semialdehyde dehydrogenase / glutarate-semialdehyde dehydrogenase: Spiaf_0177.
  Acetoacetyl-CoA => Acetyl-CoA. 2 Acetyl-CoA <=> CoA + Acetoacetyl-CoA (R00238, EC 2.3.1.9). Catalysed by acetyl-CoA C-acetyltransferase: Spiaf_2588.
  Enzyme N6-(dihydrolipoyl)lysine => Enzyme N6-(lipoyl)lysine. Enzyme N6-(dihydrolipoyl)lysine + NAD+ <=> Enzyme N6-(lipoyl)lysine + NADH + H+ (R07618, EC 1.8.1.4). Catalysed by dihydrolipoyl dehydrogenase: Spiaf_1800, Spiaf_0773.
  L-Lysine <=> (3S)-3,6-Diaminohexanoate (R00461, EC 5.4.3.2). Catalysed by lysine 2,3-aminomutase: Spiaf_1666.
  4-Trimethylammoniobutanal => 4-Trimethylammoniobutanoate. 4-Trimethylammoniobutanal + NAD+ + H2O <=> 4-Trimethylammoniobutanoate + NADH + H+ (R03283, EC 1.2.1.3). Catalysed by aldehyde dehydrogenase (NAD+): Spiaf_2546.

This pathway is Lysine degradation - Spirochaeta africana.
KEGG pathway sfc00310
Class: Metabolism > Amino acid metabolism
